Organism: Saccharothrix ecbatanensis. Proteins placed by automatic annotation (unreviewed entries).

Sub-pathway: phosphatidylethanolamine from CDP-diacylglycerol
Step 2 of 2: phosphatidylserine decarboxylase (EC 4.1.1.65). Genes: psd (F4560_007049, A0A7W9M4M9)
  a 1,2-diacyl-sn-glycero-3-phospho-L-serine + H(+) = a 1,2-diacyl-sn-glycero-3-phosphoethanolamine + CO2 [RHEA:20828]

Pathway: phosphatidylethanolamine biosynthesis (phospholipid metabolism) in Saccharothrix ecbatanensis.
